Fatty acid biosynthesis in Lysobacter capsici AZ78

Class: Lipid metabolism. Proteins placed by automatic annotation (unreviewed entries).

Member: enoyl-[acyl-carrier-protein] reductase (NADH) (EC 1.3.1.9); trans-2-enoyl-CoA reductase (NAD(+)) (EC 1.3.1.44). Genes: fabV (AZ78_0857, A0A108U680)
  a 2,3-saturated acyl-[ACP] + NAD(+) = a (2E)-enoyl-[ACP] + NADH + H(+) [RHEA:10240]
  a 2,3-saturated acyl-CoA + NAD(+) = a (2E)-enoyl-CoA + NADH + H(+) [RHEA:18177]
Member: beta-ketoacyl-[acyl-carrier-protein] synthase III (EC 2.3.1.180). Genes: fabH (AZ78_5326, A0A125TZV9)
  malonyl-[ACP] + acetyl-CoA + H(+) = 3-oxobutanoyl-[ACP] + CO2 + CoA [RHEA:12080]
Member: 3-oxoacyl-[acyl-carrier-protein] reductase (EC 1.1.1.100). Genes: AZ78_5330 (A0A125TZW3)
  a (3R)-hydroxyacyl-[ACP] + NADP(+) = a 3-oxoacyl-[ACP] + NADPH + H(+) [RHEA:17397]
Member: beta-ketoacyl-[acyl-carrier-protein] synthase I (EC 2.3.1.41); beta-ketoacyl-[acyl-carrier-protein] synthase II (EC 2.3.1.179). Genes: AZ78_5332 (A0A125TZW5)
  a fatty acyl-[ACP] + malonyl-[ACP] + H(+) = a 3-oxoacyl-[ACP] + holo-[ACP] + CO2 [RHEA:22836]
  (9Z)-hexadecenoyl-[ACP] + malonyl-[ACP] + H(+) = 3-oxo-(11Z)-octadecenoyl-[ACP] + holo-[ACP] + CO2 [RHEA:55040]
Member: (phenol)carboxyphthiodiolenone synthase (EC 2.3.1.292). Genes: AZ78_0442 (A0A108U5F3)
  19-(4-hydroxyphenyl)nonadecanoyl-[(phenol)carboxyphthiodiolenone synthase] + 2 (S)-methylmalonyl-CoA + 3 malonyl-CoA + 5 NADPH + 10 H(+) = C37-(phenol)carboxyphthiodiolenone-[(phenol)carboxyphthiodiolenone synthase] + 5 CO2 + 5 NADP(+) + 5 CoA + 2 H2O [RHEA:57760]
  icosanoyl-[(phenol)carboxyphthiodiolenone synthase] + 2 (S)-methylmalonyl-CoA + 3 malonyl-CoA + 5 NADPH + 10 H(+) = C32-carboxyphthiodiolenone-[(phenol)carboxyphthiodiolenone synthase] + 5 CO2 + 5 NADP(+) + 5 CoA + 2 H2O [RHEA:57748]
  docosanoyl-[(phenol)carboxyphthiodiolenone synthase] + 2 (S)-methylmalonyl-CoA + 3 malonyl-CoA + 5 NADPH + 10 H(+) = C34-carboxyphthiodiolenone-[(phenol)carboxyphthiodiolenone synthase] + 5 CO2 + 5 NADP(+) + 5 CoA + 2 H2O [RHEA:57752]
  17-(4-hydroxyphenyl)heptadecanoyl-[(phenol)carboxyphthiodiolenone synthase] + 2 (S)-methylmalonyl-CoA + 3 malonyl-CoA + 5 NADPH + 10 H(+) = C35-(phenol)carboxyphthiodiolenone-[(phenol)carboxyphthiodiolenone synthase] + 5 CO2 + 5 NADP(+) + 5 CoA + 2 H2O [RHEA:57756]
Other members. Genes: AZ78_1098 (A0A108U6P4), AZ78_2202 (A0A108U8U0), AZ78_3483 (A0A108UB90), acpP (AZ78_5331, A0A125TZW4)
